A KEGG organism pathway
Organism: Salmonella sp. SSDFZ69 (Prokaryotes > Bacteria > Enterobacteria > Salmonella)
The steps and any description are KEGG's general ones. This genome's genes are matched to them by orthology.

[Reactions]
- Propenoyl-CoA <=> 3-Hydroxypropionyl-CoA. 3-Hydroxypropionyl-CoA <=> Propenoyl-CoA + H2O (R03045, EC 4.2.1.17). Catalysed by 3-hydroxyacyl-CoA dehydrogenase / enoyl-CoA hydratase / 3-hydroxybutyryl-CoA epimerase: fadJ (EOS98_07070); 3-hydroxyacyl-CoA dehydrogenase / enoyl-CoA hydratase / 3-hydroxybutyryl-CoA epimerase / enoyl-CoA isomerase: fadB (EOS98_22415).
- 3-Oxopropanoate => Acetyl-CoA. 3-Oxopropanoate + CoA + NAD+ <=> Acetyl-CoA + CO2 + NADH + H+ (R00705, EC 1.2.1.18, 1.2.1.27). Catalysed by malonate-semialdehyde dehydrogenase (acetylating) / methylmalonate-semialdehyde dehydrogenase: EOS98_20120.
- 3-Oxopropanoate => Acetyl-CoA. 3-Oxopropanoate + CoA + NADP+ <=> Acetyl-CoA + CO2 + NADPH + H+ (R00706, EC 1.2.1.18). Catalysed by malonate-semialdehyde dehydrogenase (acetylating) / methylmalonate-semialdehyde dehydrogenase: EOS98_20120.
- Oxaloacetate + Propanoyl-CoA <=> 2-Methylcitrate. 2-Methylcitrate + CoA <=> Propanoyl-CoA + Oxaloacetate + H2O (R00931, EC 2.3.3.5). Catalysed by 2-methylcitrate synthase: EOS98_17265.
- 2-Methylcitrate => (Z)-But-2-ene-1,2,3-tricarboxylate. 2-Methylcitrate <=> (Z)-But-2-ene-1,2,3-tricarboxylate + H2O (R04424, EC 4.2.1.79). Catalysed by 2-methylcitrate dehydratase: EOS98_17260.
- (Z)-But-2-ene-1,2,3-tricarboxylate <=> (2S,3R)-3-Hydroxybutane-1,2,3-tricarboxylate. (2S,3R)-3-Hydroxybutane-1,2,3-tricarboxylate <=> (Z)-But-2-ene-1,2,3-tricarboxylate + H2O (R04425, EC 4.2.1.99). Catalysed by aconitate hydratase 2 / 2-methylisocitrate dehydratase: acnB (EOS98_18425).
- (2S,3R)-3-Hydroxybutane-1,2,3-tricarboxylate <=> Succinate. (2S,3R)-3-Hydroxybutane-1,2,3-tricarboxylate <=> Pyruvate + Succinate (R00409, EC 4.1.3.30). Catalysed by methylisocitrate lyase: prpB (EOS98_17270).
- Propanoyl-CoA <=> Propionyladenylate. Propionyladenylate + CoA <=> AMP + Propanoyl-CoA (R00926, EC 6.2.1.1, 6.2.1.17). Catalysed by acetyl-CoA synthetase: acs (EOS98_20940); propionyl-CoA synthetase: prpE (EOS98_17255).
- Propionyladenylate <=> Propanoate. ATP + Propanoate <=> Diphosphate + Propionyladenylate (R01354, EC 6.2.1.1, 6.2.1.17). Catalysed by acetyl-CoA synthetase: acs; propionyl-CoA synthetase: prpE.
- Propanoyl phosphate <=> Propanoyl-CoA. Propanoyl-CoA + Orthophosphate <=> Propanoyl phosphate + CoA (R00921, EC 2.3.1.222, 2.3.1.8). Catalysed by phosphate acetyltransferase: EOS98_07330; phosphate propanoyltransferase: pduL (EOS98_08775).
- 2-Oxobutanoate <=> Propanoyl-CoA. 2-Oxobutanoate + CoA <=> Propanoyl-CoA + Formate (R06987, EC 2.3.1.54). Catalysed by formate C-acetyltransferase: pflB (EOS98_14505), pflB (EOS98_03085).
- Enzyme N6-(dihydrolipoyl)lysine => Enzyme N6-(lipoyl)lysine. Enzyme N6-(dihydrolipoyl)lysine + NAD+ <=> Enzyme N6-(lipoyl)lysine + NADH + H+ (R07618, EC 1.8.1.4). Catalysed by dihydrolipoyl dehydrogenase: lpdA (EOS98_18445).
- Propanoate <=> Propanoyl phosphate. ATP + Propanoate <=> ADP + Propanoyl phosphate (R01353, EC 2.7.2.1, 2.7.2.15). Catalysed by acetate kinase: EOS98_07335; propionate kinase: EOS98_03080; propionate kinase: EOS98_08725.
- Propenoyl-CoA => Propanoyl-CoA. Propanoyl-CoA + NADP+ <=> Propenoyl-CoA + NADPH + H+ (R00919, EC 1.3.1.-). Catalysed by acrylyl-CoA reductase (NADPH): EOS98_02400.
- beta-Alanine <=> 3-Oxopropanoate. beta-Alanine + 2-Oxoglutarate <=> 3-Oxopropanoate + L-Glutamate (R00908, EC 2.6.1.19). Catalysed by 4-aminobutyrate aminotransferase / (S)-3-amino-2-methylpropionate transaminase / 5-aminovalerate transaminase: EOS98_05585.
- Acetyl-CoA => Malonyl-CoA. ATP + Acetyl-CoA + HCO3- <=> ADP + Orthophosphate + Malonyl-CoA (R00742, EC 6.4.1.2). Catalysed by acetyl-CoA carboxylase, biotin carboxylase subunit: accC (EOS98_02380); acetyl-CoA carboxylase carboxyl transferase subunit alpha: accA (EOS98_18045); acetyl-CoA carboxylase carboxyl transferase subunit beta: accD (EOS98_07180); acetyl-CoA carboxylase biotin carboxyl carrier protein: EOS98_02385.
- (S)-Methylmalonate semialdehyde => Propanoyl-CoA. (S)-Methylmalonate semialdehyde + CoA + NAD+ <=> Propanoyl-CoA + CO2 + NADH + H+ (R00935, EC 1.2.1.27). Catalysed by malonate-semialdehyde dehydrogenase (acetylating) / methylmalonate-semialdehyde dehydrogenase: EOS98_20120.
- Succinate <=> Succinyl-CoA. ATP + Succinate + CoA <=> ADP + Orthophosphate + Succinyl-CoA (R00405, EC 6.2.1.5). Catalysed by succinyl-CoA synthetase alpha subunit: sucD (EOS98_15485); succinyl-CoA synthetase beta subunit: EOS98_15490.
- Glycerone phosphate => Methylglyoxal. Glycerone phosphate <=> Methylglyoxal + Orthophosphate (R01016, EC 4.2.3.3). Catalysed by methylglyoxal synthase: mgsA (EOS98_14240).
- Methylglyoxal => Hydroxyacetone. Methylglyoxal + NADPH + H+ <=> Hydroxyacetone + NADP+ (R02528, EC 1.1.1.-). Catalysed by NADP-dependent alcohol dehydrogenase: EOS98_03500.
- Hydroxyacetone => Propane-1,2-diol. Propane-1,2-diol + NAD+ <=> Hydroxyacetone + NADH + H+ (R10717, EC 1.1.1.6). Catalysed by glycerol dehydrogenase: EOS98_21765.
- Propane-1,2-diol <=> (S)-Lactaldehyde. Propane-1,2-diol + NAD+ <=> (S)-Lactaldehyde + NADH + H+ (R02257, EC 1.1.1.77). Catalysed by lactaldehyde reductase: EOS98_04565.
- (S)-Lactaldehyde <=> Methylglyoxal. (S)-Lactaldehyde + NAD+ <=> Methylglyoxal + NADH + H+ (R10715, EC 1.1.1.6). Catalysed by glycerol dehydrogenase: EOS98_21765.
- Propane-1,2-diol => Propanal. Propane-1,2-diol <=> Propanal + H2O (R02376, EC 4.2.1.28). Catalysed by propanediol dehydratase large subunit: EOS98_08810; propanediol dehydratase medium subunit: EOS98_08805; propanediol dehydratase small subunit: EOS98_08800.
- Propanal => Propane-1-ol. Propane-1-ol + NAD+ <=> Propanal + NADH + H+ (R02377, EC 1.1.1.202). Catalysed by 1-propanol dehydrogenase: EOS98_08750.
- Propanal => Propanoyl-CoA. Propanal + NAD+ + CoA <=> Propanoyl-CoA + NADH + H+ (R09097, EC 1.2.1.87). Catalysed by propionaldehyde dehydrogenase: EOS98_08755.

The pathway described above: Propanoate metabolism - Salmonella sp. SSDFZ69
KEGG pathway salz00640
Class: Metabolism > Carbohydrate metabolism

[Modules complete in this genome]
- Methylcitrate cycle (M00982)
